A KEGG organism pathway
Organism: Mycobacterium vicinigordonae (Prokaryotes > Bacteria > Actinomycetota > Mycobacterium)
The steps and any description are KEGG's general ones. This genome's genes are matched to them by orthology.

## Reactions
  UDP-N-acetyl-alpha-D-glucosamine => UDP-N-acetyl-3-(1-carboxyvinyl)-D-glucosamine. Phosphoenolpyruvate + UDP-N-acetyl-alpha-D-glucosamine <=> UDP-N-acetyl-3-(1-carboxyvinyl)-D-glucosamine + Orthophosphate (R00660, EC 2.5.1.7). Catalysed by UDP-N-acetylglucosamine 1-carboxyvinyltransferase: murA (H0P51_20385).
  UDP-N-acetyl-3-(1-carboxyvinyl)-D-glucosamine => UDP-N-acetylmuramate. UDP-N-acetylmuramate + NAD+ <=> UDP-N-acetyl-3-(1-carboxyvinyl)-D-glucosamine + NADH + H+ (R03191, EC 1.3.1.98). Catalysed by UDP-N-acetylmuramate dehydrogenase: H0P51_04115.
  UDP-N-acetylmuramate => UDP-N-acetylmuramoyl-L-alanine. ATP + UDP-N-acetylmuramate + L-Alanine <=> ADP + Orthophosphate + UDP-N-acetylmuramoyl-L-alanine (R03193, EC 6.3.2.8). Catalysed by UDP-N-acetylmuramate--alanine ligase: H0P51_16810.
  UDP-N-acetylmuramoyl-L-alanine => UDP-N-acetylmuramoyl-L-alanyl-D-glutamate. ATP + UDP-N-acetylmuramoyl-L-alanine + D-Glutamate <=> ADP + Orthophosphate + UDP-N-acetylmuramoyl-L-alanyl-D-glutamate (R02783, EC 6.3.2.9). Catalysed by UDP-N-acetylmuramoylalanine--D-glutamate ligase: H0P51_16825.
  UDP-N-acetylmuramoyl-L-alanyl-gamma-D-glutamyl-L-lysine + D-Alanyl-D-alanine => UDPMurNAc(oyl-L-Ala-D-gamma-Glu-L-Lys-D-Ala-D-Ala). ATP + UDP-N-acetylmuramoyl-L-alanyl-gamma-D-glutamyl-L-lysine + D-Alanyl-D-alanine <=> ADP + Orthophosphate + UDPMurNAc(oyl-L-Ala-D-gamma-Glu-L-Lys-D-Ala-D-Ala) (R04573, EC 6.3.2.10). Catalysed by UDP-N-acetylmuramoyl-tripeptide--D-alanyl-D-alanine ligase: murF (H0P51_16835).
  UDPMurNAc(oyl-L-Ala-D-gamma-Glu-L-Lys-D-Ala-D-Ala) + di-trans,poly-cis-Undecaprenyl phosphate => MurAc(oyl-L-Ala-D-gamma-Glu-L-Lys-D-Ala-D-Ala)-diphospho-undecaprenol. UDPMurNAc(oyl-L-Ala-D-gamma-Glu-L-Lys-D-Ala-D-Ala) + di-trans,poly-cis-Undecaprenyl phosphate <=> UMP + MurAc(oyl-L-Ala-D-gamma-Glu-L-Lys-D-Ala-D-Ala)-diphospho-undecaprenol (R05629, EC 2.7.8.13). Catalysed by phospho-N-acetylmuramoyl-pentapeptide-transferase: H0P51_16830.
  MurAc(oyl-L-Ala-D-gamma-Glu-L-Lys-D-Ala-D-Ala)-diphospho-undecaprenol => Undecaprenyl-diphospho-N-acetylmuramoyl-(N-acetylglucosamine)-L-alanyl-gamma-D-glutamyl-L-lysyl-D-alanyl-D-alanine. MurAc(oyl-L-Ala-D-gamma-Glu-L-Lys-D-Ala-D-Ala)-diphospho-undecaprenol + UDP-N-acetyl-alpha-D-glucosamine <=> Undecaprenyl-diphospho-N-acetylmuramoyl-(N-acetylglucosamine)-L-alanyl-gamma-D-glutamyl-L-lysyl-D-alanyl-D-alanine + UDP (R05662, EC 2.4.1.227). Catalysed by UDP-N-acetylglucosamine--N-acetylmuramyl-(pentapeptide) pyrophosphoryl-undecaprenol N-acetylglucosamine transferase: murG (H0P51_16815).
  Undecaprenyl-diphospho-N-acetylmuramoyl-(N-acetylglucosamine)-L-alanyl-gamma-D-glutamyl-L-lysyl-D-alanyl-D-alanine => Undecaprenyl-diphospho-N-acetylmuramoyl-(N-acetylglucosamine)-L-alanyl-D-isoglutaminyl-L-lysyl-D-alanyl-D-alanine. ATP + Undecaprenyl-diphospho-N-acetylmuramoyl-(N-acetylglucosamine)-L-alanyl-gamma-D-glutamyl-L-lysyl-D-alanyl-D-alanine + Ammonia <=> ADP + Orthophosphate + Undecaprenyl-diphospho-N-acetylmuramoyl-(N-acetylglucosamine)-L-alanyl-D-isoglutaminyl-L-lysyl-D-alanyl-D-alanine (R05030, EC 6.3.5.13). Catalysed by lipid II isoglutaminyl synthase (glutamine-hydrolysing): H0P51_26735; lipid II isoglutaminyl synthase (glutamine-hydrolysing): H0P51_26730.
  UDP-N-acetylmuramoyl-L-alanyl-D-glutamate => UDP-N-acetylmuramoyl-L-alanyl-gamma-D-glutamyl-meso-2,6-diaminopimelate. ATP + UDP-N-acetylmuramoyl-L-alanyl-D-glutamate + meso-2,6-Diaminoheptanedioate <=> ADP + Orthophosphate + UDP-N-acetylmuramoyl-L-alanyl-gamma-D-glutamyl-meso-2,6-diaminopimelate (R02788, EC 6.3.2.13). Catalysed by UDP-N-acetylmuramoyl-L-alanyl-D-glutamate--2,6-diaminopimelate ligase: H0P51_16840.
  UDP-N-acetylmuramoyl-L-alanyl-gamma-D-glutamyl-meso-2,6-diaminopimelate + D-Alanyl-D-alanine => UDP-N-acetylmuramoyl-L-alanyl-D-glutamyl-6-carboxy-L-lysyl-D-alanyl-D-alanine. ATP + UDP-N-acetylmuramoyl-L-alanyl-gamma-D-glutamyl-meso-2,6-diaminopimelate + D-Alanyl-D-alanine <=> ADP + Orthophosphate + UDP-N-acetylmuramoyl-L-alanyl-D-glutamyl-6-carboxy-L-lysyl-D-alanyl-D-alanine (R04617, EC 6.3.2.10). Catalysed by UDP-N-acetylmuramoyl-tripeptide--D-alanyl-D-alanine ligase: murF.
  UDP-N-acetylmuramoyl-L-alanyl-D-glutamyl-6-carboxy-L-lysyl-D-alanyl-D-alanine + di-trans,poly-cis-Undecaprenyl phosphate => Undecaprenyl-diphospho-N-acetylmuramoyl-L-alanyl-D-glutamyl-meso-2,6-diaminopimeloyl-D-alanyl-D-alanine. UDP-N-acetylmuramoyl-L-alanyl-D-glutamyl-6-carboxy-L-lysyl-D-alanyl-D-alanine + di-trans,poly-cis-Undecaprenyl phosphate <=> UMP + Undecaprenyl-diphospho-N-acetylmuramoyl-L-alanyl-D-glutamyl-meso-2,6-diaminopimeloyl-D-alanyl-D-alanine (R05630, EC 2.7.8.13). Catalysed by phospho-N-acetylmuramoyl-pentapeptide-transferase: H0P51_16830.
  Undecaprenyl-diphospho-N-acetylmuramoyl-L-alanyl-D-glutamyl-meso-2,6-diaminopimeloyl-D-alanyl-D-alanine => Undecaprenyl-diphospho-N-acetylmuramoyl-(N-acetylglucosamine)-L-alanyl-D-glutamyl-meso-2,6-diaminopimeloyl-D-alanyl-D-alanine. Undecaprenyl-diphospho-N-acetylmuramoyl-L-alanyl-D-glutamyl-meso-2,6-diaminopimeloyl-D-alanyl-D-alanine + UDP-N-acetyl-alpha-D-glucosamine <=> Undecaprenyl-diphospho-N-acetylmuramoyl-(N-acetylglucosamine)-L-alanyl-D-glutamyl-meso-2,6-diaminopimeloyl-D-alanyl-D-alanine + UDP (R05032, EC 2.4.1.227). Catalysed by UDP-N-acetylglucosamine--N-acetylmuramyl-(pentapeptide) pyrophosphoryl-undecaprenol N-acetylglucosamine transferase: murG.
  UDP-N-acetyl-3-(1-carboxyvinyl)-D-glucosamine => UDP-N-acetylmuramate. UDP-N-acetylmuramate + NADP+ <=> UDP-N-acetyl-3-(1-carboxyvinyl)-D-glucosamine + NADPH + H+ (R03192, EC 1.3.1.98). Catalysed by UDP-N-acetylmuramate dehydrogenase: H0P51_04115.
  D-Alanine <=> D-Alanyl-D-alanine. ATP + 2 D-Alanine <=> ADP + Orthophosphate + D-Alanyl-D-alanine (R01150, EC 6.3.2.4). Catalysed by D-alanine-D-alanine ligase: H0P51_09505.
  trans,trans-Farnesyl diphosphate => di-trans,poly-cis-Undecaprenyl diphosphate. trans,trans-Farnesyl diphosphate + 8 Isopentenyl diphosphate <=> di-trans,poly-cis-Undecaprenyl diphosphate + 8 Diphosphate (R06447, EC 2.5.1.31). Catalysed by undecaprenyl diphosphate synthase: uppS (H0P51_03880).
  di-trans,poly-cis-Undecaprenyl diphosphate => di-trans,poly-cis-Undecaprenyl phosphate. di-trans,poly-cis-Undecaprenyl diphosphate + H2O <=> di-trans,poly-cis-Undecaprenyl phosphate + Orthophosphate (R05627, EC 3.6.1.27). Catalysed by undecaprenyl-diphosphatase: H0P51_16635.

## Other genes on the map
  H0P51_00110: FtsW/RodA/SpoVE family cell cycle protein [K03588; EC 2.4.99.28]
  ftsW (H0P51_16820): putative lipid II flippase FtsW [K03588; EC 2.4.99.28]
  H0P51_16845: penicillin-binding protein 2 [K03587; EC 3.4.16.4]
  pbpA (H0P51_00105): D,D-transpeptidase PbpA [K05364]
  H0P51_05940: D-alanyl-D-alanine carboxypeptidase [K07258; EC 3.4.16.4]
  H0P51_10000: D-alanyl-D-alanine carboxypeptidase [K07258; EC 3.4.16.4]
  dacB (H0P51_26145): D-alanyl-D-alanine carboxypeptidase/D-alanyl-D-alanine-endopeptidase [K07259; EC 3.4.16.4, 3.4.21.-]
  H0P51_20710: M15 family metallopeptidase [K07260; EC 3.4.17.14]

This pathway is Peptidoglycan biosynthesis - Mycobacterium vicinigordonae.
KEGG pathway mgor00550
Class: Metabolism > Glycan biosynthesis and metabolism
